# Phytohormone action > auxin > perception and signal transduction > transcriptional co-repressor (TPL/TPR)

Organism: Sorghum bicolor
Source: MapMan bin assignment (PLAZA 5.0)

Genes assigned to this bin (3):
- LOC110433802 (protein TPR1)
- LOC8054324 (protein TPR3)
- LOC8080859 (protein TPR2)

Identifier: 11.2.2.3
Parent bin: Phytohormone action > auxin > perception and signal transduction
